Pathway: Naphthalene degradation - Pseudomonas multiresinivorans
KEGG pathway pmui00626
Organism: Pseudomonas multiresinivorans (Prokaryotes > Bacteria > other Gammaproteobacteria > Pseudomonas)
Derived from the reference map by orthology, which does not show that the pathway is active here.
Class: Metabolism > Xenobiotics biodegradation and metabolism

Reactions
1-Hydroxymethylnaphthalene => 1-Naphthaldehyde. 1-Hydroxymethylnaphthalene + NAD+ <=> 1-Naphthaldehyde + NADH + H+ (R06917, EC 1.1.1.1). Catalysed by S-(hydroxymethyl)glutathione dehydrogenase / alcohol dehydrogenase: G4G71_17070, G4G71_24565; alcohol dehydrogenase, propanol-preferring: adhP (G4G71_03650).
(2-Naphthyl)methanol => 2-Naphthaldehyde. (2-Naphthyl)methanol + NAD+ <=> 2-Naphthaldehyde + NADH + H+ (R06927, EC 1.1.1.1). Catalysed by S-(hydroxymethyl)glutathione dehydrogenase / alcohol dehydrogenase: G4G71_17070, G4G71_24565; alcohol dehydrogenase, propanol-preferring: adhP.
